MapMan bin: Cell cycle organisation > mitosis and meiosis > chromosome segregation > kinetochore proteins > NDC80 outer kinetochore complex > component NDC80
Species: Citrus clementina
Database: MapMan bin assignment (PLAZA 5.0)
Identifier: 13.3.2.3.2.1
Parent bin: Cell cycle organisation > mitosis and meiosis > chromosome segregation > kinetochore proteins > NDC80 outer kinetochore complex

Genes assigned to this bin (1):
- LOC18056108 (kinetochore protein NDC80 homolog)
